Succinyl-CoA degradation in Coniochaeta pulveracea

Class: Ketone metabolism. Proteins placed by automatic annotation (unreviewed entries).

Sub-pathway: acetoacetyl-CoA from succinyl-CoA
Step 1 of 1: 3-oxoacid CoA-transferase (EC 2.8.3.5). Genes: DL546_000105 (A0A420XW92), DL546_003954 (A0A420Y1Q1)
  a 3-oxo acid + succinyl-CoA = a 3-oxoacyl-CoA + succinate [RHEA:24564]
